Rab regulation of trafficking

Organism: Sus scrofa
Source: Reactome R-SSC-9007101

Inferred computationally, by protein orthology, from the curated human pathway; names of forms and residue numbers follow that pathway's proteins.

Evidence (PubMed): 20466531, 19603039

Part of: Membrane Trafficking
Sub-pathways:
- RAB GEFs exchange GTP for GDP on RABs
- TBC/RABGAPs

Members (sub-pathways included) (85): ALS2, ALS2CL, ARF6, CCZ1, CHM, CHML, DENND1A, DENND1B, DENND1C, DENND2A, DENND2B, DENND2C, DENND2D, DENND3, DENND4A, DENND4B, DENND4C, DENND5A, DENND5B, GABARAP, GABARAPL2, GAPVD1, GDI1, GDI2, GGA1, GGA2, GGA3, HPS1, HPS4, LOC110258919, MADD, MAP1LC3B, MON1A, MON1B, OPTN, RAB10, RAB11A, RAB11B, RAB12, RAB13, RAB18, RAB27A, RAB27B, RAB31, RAB33A, RAB33B, RAB35, RAB38, RAB39A, RAB39B, RAB3A, RAB3GAP1, RAB3GAP2, RAB3IL1, RAB3IP, RAB4A, RAB5A, RAB5B, RAB7A, RAB7B, RAB8A, RAB8B, RAB9A, RAB9B, RABEP1, RABGEF1, RIN3, RINL, SYTL1, TBC1D10A, TBC1D10B, TBC1D10C, TBC1D13, TBC1D14, TBC1D15, TBC1D16, TBC1D17, TBC1D2, TBC1D24, TBC1D25, TBC1D7, TSC1, TSC2, ULK1, YWHAE